Organism: Panicum hallii
Source: MapMan bin assignment (PLAZA 5.0)

Genes assigned to this bin (1):
- Pahal.3G311232

MapMan bin: External stimuli response > light > red/far red light > substrate adaptor of  phytochrome signalling SCF ubiquitin ligase (EID1)
Identifier: 26.1.1.4
Parent bin: External stimuli response > light > red/far red light
